Protein neddylation in Coptis chinensis

Class: Protein modification. Proteins placed by automatic annotation (unreviewed entries).

Other members. Genes: IFM89_001483 (A0A835GY73), IFM89_017530 (A0A835HVH8), IFM89_005493 (A0A835M3W4)
